GRAP2: predicted functional interactions
Reactome functional interaction network. Organism: Homo sapiens.

- GRAP2 has a predicted functional interaction (classifier score) with ARHGAP9 (0.94), CBLB (0.96), CCR4 (0.88), CD48 (0.92), DNM2 (0.91), ERBB2 (0.91), ERBB3 (0.91), ERBB4 (0.91), FASLG (0.94), GAB1 (0.93), IL12RB1 (0.88), IL2RB (0.89), IL2RG (0.89), ITGAL (0.93), KRAS (0.91), P2RY10 (0.90), PTPN7 (0.95), PTPRC (0.94), SH2D1A (0.93), SIT1 (0.88), SPN (0.89), TAGAP (0.89), TRAT1 (0.88), USP8 (0.91).